Pathway: Streptomycin biosynthesis - Klebsiella aerogenes KCTC 2190
KEGG pathway eae00521
Organism: Klebsiella aerogenes KCTC 2190 (Prokaryotes > Bacteria > Enterobacteria > Klebsiella)
Derived from the reference map by orthology, which does not show that the pathway is active here.
Class: Metabolism > Biosynthesis of other secondary metabolites

Streptomycin is an aminocyclitol-aminoglycoside antibiotic produced by Streptomyces griseus. Streptomycin consists of aminocyclitol (streptidine), 6-deoxyhexose (streptose), and N-methyl-L-glucosamine moieties, which are formed by independent biosynthetic pathways. All of the moieties are derived from D-glucose. The streptidine moiety is synthesized via myo-inositol, which is then oxidized at C-1 and transaminated to give scyllo-inosamine. After phosphorylation, the compound is transamidinated by arginine. The same procedure is repeated at the C-3 position. The streptose moiety is made from D-glucose via a dTDP-glucose pathway. The exact biosynthetic route for the N-methyl-L-glucosamine moiety is unknown, though the biosynthetic gene cluster have been proposed.

## dTDP-L-Rha biosynthesis, Glc-1P => dTDP-L-Rha (module M00793, complete in this genome)
(1) D-Glucose 1-phosphate => dTDP-glucose. dTTP + D-Glucose 1-phosphate <=> Diphosphate + dTDP-glucose (R02328, EC 2.7.7.24). Catalysed by glucose-1-phosphate thymidylyltransferase: EAE_23420, EAE_23455.
(2) dTDP-glucose => dTDP-4-oxo-6-deoxy-D-glucose. dTDP-glucose <=> dTDP-4-oxo-6-deoxy-D-glucose + H2O (R06513, EC 4.2.1.46). Catalysed by dTDP-glucose 4,6-dehydratase: EAE_23425, EAE_23460.
(3) dTDP-4-oxo-6-deoxy-D-glucose <=> dTDP-4-dehydro-beta-L-rhamnose (R06514, EC 5.1.3.13). Catalysed by dTDP-4-dehydrorhamnose 3,5-epimerase: EAE_23445.
(4) dTDP-4-dehydro-beta-L-rhamnose => dTDP-L-rhamnose. dTDP-L-rhamnose + NADP+ <=> dTDP-4-dehydro-beta-L-rhamnose + NADPH + H+ (R02777, EC 1.1.1.133). Catalysed by dTDP-4-dehydrorhamnose reductase: EAE_23450.

## Further reactions
- D-Glucose 1-phosphate <=> D-Glucose 6-phosphate (R08639, EC 5.4.2.2). Catalysed by phosphoglucomutase: EAE_14060.
- 1D-myo-Inositol 3-phosphate => myo-Inositol. 1D-myo-Inositol 3-phosphate + H2O <=> myo-Inositol + Orthophosphate (R01187, EC 3.1.3.25). Catalysed by myo-inositol-1(or 4)-monophosphatase: EAE_00800, EAE_02535.
- myo-Inositol => 2,4,6/3,5-Pentahydroxycyclohexanone. myo-Inositol + NAD+ <=> 2,4,6/3,5-Pentahydroxycyclohexanone + NADH + H+ (R01183, EC 1.1.1.18). Catalysed by myo-inositol 2-dehydrogenase / D-chiro-inositol 1-dehydrogenase: EAE_09820.
- D-Glucose => D-Glucose 6-phosphate. ATP + D-Glucose <=> ADP + D-Glucose 6-phosphate (R00299, EC 2.7.1.2). Catalysed by glucokinase: glk (EAE_00265), glk (EAE_16135).

## Compounds on the reference map, across all species
D-Glucose; D-Glucose 6-phosphate; D-Glucose 1-phosphate; myo-Inositol; Streptomycin; dTDP-4-dehydro-beta-L-rhamnose; 2,4,6/3,5-Pentahydroxycyclohexanone; dTDP-glucose; Streptidine 6-phosphate; Streptomycin 6-phosphate; 1-Amino-1-deoxy-scyllo-inositol; Dihydrostreptomycin 6-phosphate; 1-Amino-1-deoxy-scyllo-inositol 4-phosphate; 1-Guanidino-1-deoxy-scyllo-inositol 4-phosphate; 1D-1-Guanidino-3-amino-1,3-dideoxy-scyllo-inositol; dTDP-L-rhamnose; dTDP-L-dihydrostreptose; 1D-myo-Inositol 3-phosphate; 1-Guanidino-1-deoxy-scyllo-inositol; 1D-1-Guanidino-1-deoxy-3-dehydro-scyllo-inositol; O-(1->4)-alpha-L-Dihydrostreptosyl-streptidine 6-phosphate; NDP-N-methyl-L-glucosamine; N1-Amidinostreptamine 6-phosphate; dTDP-4-oxo-6-deoxy-D-glucose

## Modules complete in this genome
- dTDP-L-Rha biosynthesis, Glc-1P => dTDP-L-Rha (M00793)

## Related pathways
- Polyketide sugar unit biosynthesis
